# Pentose phosphate pathway - Streptomyces peucetius subsp. caesius
KEGG pathway speu00030
Organism: Streptomyces peucetius subsp. caesius (Prokaryotes > Bacteria > Actinomycetota > Streptomyces)
Genes are placed on KEGG's reference pathway by orthology. The organism may not use every step.
Class: Metabolism > Carbohydrate metabolism

The pentose phosphate pathway is a process of glucose turnover that produces NADPH as reducing equivalents and pentoses as essential parts of nucleotides. There are two different phases in the pathway. One is irreversible oxidative phase in which glucose-6P is converted to ribulose-5P by oxidative decarboxylation, and NADPH is generated. The other is reversible non-oxidative phase in which phosphorylated sugars are interconverted to generate xylulose-5P, ribulose-5P, and ribose-5P. Phosphoribosyl pyrophosphate (PRPP) formed from ribose-5P is an activated compound used in the biosynthesis of histidine and purine/pyrimidine nucleotides. This pathway map also shows the Entner-Doudoroff pathway where 6-P-gluconate is dehydrated and then cleaved into pyruvate and glyceraldehyde-3P.

Pentose phosphate pathway (Pentose phosphate cycle) (module M00004, complete in this genome):
1) beta-D-Glucose 6-phosphate => D-Glucono-1,5-lactone 6-phosphate. beta-D-Glucose 6-phosphate + NADP+ <=> D-Glucono-1,5-lactone 6-phosphate + NADPH + H+ (R02736, EC 1.1.1.363, 1.1.1.49). Catalysed by glucose-6-phosphate 1-dehydrogenase: CGZ69_03455, CGZ69_08210, zwf (CGZ69_34495). Alternatively: beta-D-Glucose 6-phosphate + NAD+ <=> D-Glucono-1,5-lactone 6-phosphate + NADH + H+ (R10907, EC 1.1.1.363). Catalysed by glucose-6-phosphate 1-dehydrogenase: CGZ69_03455, CGZ69_08210, zwf.
2) D-Glucono-1,5-lactone 6-phosphate => 6-Phospho-D-gluconate. D-Glucono-1,5-lactone 6-phosphate + H2O <=> 6-Phospho-D-gluconate (R02035, EC 3.1.1.31). Catalysed by 6-phosphogluconolactonase: pgl (CGZ69_08220).
3) 6-Phospho-D-gluconate => D-Ribulose 5-phosphate. 6-Phospho-D-gluconate + NADP+ <=> D-Ribulose 5-phosphate + CO2 + NADPH + H+ (R01528, EC 1.1.1.44). Catalysed by 6-phosphogluconate dehydrogenase: gnd (CGZ69_17960), CGZ69_32425. Alternatively: 6-Phospho-D-gluconate + NAD+ <=> D-Ribulose 5-phosphate + CO2 + NADH + H+ (R10221, EC 1.1.1.343). Catalysed by 6-phosphogluconate dehydrogenase: gnd, CGZ69_32425.
4) D-Ribulose 5-phosphate <=> D-Xylulose 5-phosphate (R01529, EC 5.1.3.1). Catalysed by ribulose-phosphate 3-epimerase: rpe (CGZ69_05755).
5) From the product of step 3: D-Ribulose 5-phosphate <=> D-Ribose 5-phosphate. D-Ribose 5-phosphate <=> D-Ribulose 5-phosphate (R01056, EC 5.3.1.6). Catalysed by ribose 5-phosphate isomerase B: CGZ69_12015.
6) D-Ribose 5-phosphate + D-Xylulose 5-phosphate <=> Sedoheptulose 7-phosphate + D-Glyceraldehyde 3-phosphate. Sedoheptulose 7-phosphate + D-Glyceraldehyde 3-phosphate <=> D-Ribose 5-phosphate + D-Xylulose 5-phosphate (R01641, EC 2.2.1.1). Catalysed by transketolase: CGZ69_02770, CGZ69_08200, CGZ69_32050.
7) Sedoheptulose 7-phosphate + D-Glyceraldehyde 3-phosphate <=> D-Erythrose 4-phosphate + D-Fructose 6-phosphate (R08575, EC 2.2.1.2). Catalysed by transaldolase: tal (CGZ69_01200), tal (CGZ69_08205), CGZ69_25250.
8) D-Erythrose 4-phosphate + D-Xylulose 5-phosphate <=> D-Fructose 6-phosphate + D-Glyceraldehyde 3-phosphate. D-Fructose 6-phosphate + D-Glyceraldehyde 3-phosphate <=> D-Erythrose 4-phosphate + D-Xylulose 5-phosphate (R01067, EC 2.2.1.1). Catalysed by transketolase: CGZ69_02770, CGZ69_08200, CGZ69_32050.
9) D-Fructose 6-phosphate <=> alpha-D-Glucose 6-phosphate. alpha-D-Glucose 6-phosphate <=> D-Fructose 6-phosphate (R13199, EC 5.3.1.9). Catalysed by glucose-6-phosphate isomerase: CGZ69_08320.
10) alpha-D-Glucose 6-phosphate <=> beta-D-Glucose 6-phosphate (R02739, EC 5.3.1.9). Catalysed by glucose-6-phosphate isomerase: CGZ69_08320.

Formaldehyde assimilation, ribulose monophosphate pathway (module M00345, partly present):
1) D-Ribulose 5-phosphate + Formaldehyde <=> D-arabino-Hex-3-ulose 6-phosphate. Reaction R05338. No gene is listed for this step.
2) D-arabino-Hex-3-ulose 6-phosphate <=> D-Fructose 6-phosphate. Reaction R05339. No gene is listed for this step.
3) D-Fructose 6-phosphate => D-Fructose 1,6-bisphosphate. ATP + D-Fructose 6-phosphate <=> ADP + D-Fructose 1,6-bisphosphate (R00756, EC 2.7.1.11). Catalysed by ATP-dependent phosphofructokinase / diphosphate-dependent phosphofructokinase: CGZ69_04695, CGZ69_09175, CGZ69_24945.
4) D-Fructose 1,6-bisphosphate <=> D-Glyceraldehyde 3-phosphate. D-Fructose 1,6-bisphosphate <=> Glycerone phosphate + D-Glyceraldehyde 3-phosphate (R01068, EC 4.1.2.13). Catalysed by fructose-bisphosphate aldolase, class II: CGZ69_19105, CGZ69_33040.

Further reactions:
2-Dehydro-3-deoxy-6-phospho-D-gluconate <=> D-Glyceraldehyde 3-phosphate + Pyruvate (R05605, EC 4.1.2.14). Catalysed by 2-dehydro-3-deoxyphosphogluconate aldolase / (4S)-4-hydroxy-2-oxoglutarate aldolase: CGZ69_10295.
D-Ribose 5-phosphate <=> 5-Phospho-alpha-D-ribose 1-diphosphate. ATP + D-Ribose 5-phosphate <=> AMP + 5-Phospho-alpha-D-ribose 1-diphosphate (R01049, EC 2.7.6.1). Catalysed by ribose-phosphate pyrophosphokinase: CGZ69_14235.
D-Xylulose 5-phosphate => D-Glyceraldehyde 3-phosphate. D-Xylulose 5-phosphate + Orthophosphate <=> Acetyl phosphate + D-Glyceraldehyde 3-phosphate + H2O (R01621, EC 4.1.2.9). Catalysed by xylulose-5-phosphate/fructose-6-phosphate phosphoketolase: CGZ69_24115.
D-Fructose 6-phosphate <=> D-Fructose 1,6-bisphosphate. Diphosphate + D-Fructose 6-phosphate <=> Orthophosphate + D-Fructose 1,6-bisphosphate (R00764, EC 2.7.1.90). Catalysed by ATP-dependent phosphofructokinase / diphosphate-dependent phosphofructokinase: CGZ69_04695, CGZ69_09175, CGZ69_24945.
D-Fructose 1,6-bisphosphate => D-Fructose 6-phosphate. D-Fructose 1,6-bisphosphate + H2O <=> D-Fructose 6-phosphate + Orthophosphate (R00762, EC 3.1.3.11). Catalysed by fructose-1,6-bisphosphatase II: glpX (CGZ69_22790).
alpha-D-Glucose 6-phosphate <=> beta-D-Fructose 6-phosphate (R02740, EC 5.3.1.9). Catalysed by glucose-6-phosphate isomerase: CGZ69_08320.
D-Gluconic acid => 6-Phospho-D-gluconate. ATP + D-Gluconic acid <=> ADP + 6-Phospho-D-gluconate (R01737, EC 2.7.1.12). Catalysed by gluconokinase: CGZ69_06935.
D-Ribose <=> D-Ribose 5-phosphate. ATP + D-Ribose <=> ADP + D-Ribose 5-phosphate (R01051, EC 2.7.1.15). Catalysed by ribokinase: rbsK (CGZ69_08715).
2-Deoxy-D-ribose 5-phosphate <=> D-Glyceraldehyde 3-phosphate. 2-Deoxy-D-ribose 5-phosphate <=> D-Glyceraldehyde 3-phosphate + Acetaldehyde (R01066, EC 4.1.2.4). Catalysed by deoxyribose-phosphate aldolase: deoC (CGZ69_22155).
Deoxyribose <=> 2-Deoxy-D-ribose 5-phosphate. 2-Deoxy-D-ribose 5-phosphate + ADP <=> Deoxyribose + ATP (R02750, EC 2.7.1.15). Catalysed by ribokinase: rbsK.

Modules complete in this genome:
Pentose phosphate pathway (Pentose phosphate cycle) (M00004)
PRPP biosynthesis, ribose-5P => PRPP (M00005)
Pentose phosphate pathway, oxidative phase, glucose-6P => ribulose-5P (M00006)
Pentose phosphate pathway, non-oxidative phase, fructose-6P => ribose-5P (M00007)
